Lysine biosynthesis - Nocardioides aquaticus
KEGG pathway naqu00300
Organism: Nocardioides aquaticus (Prokaryotes > Bacteria > Actinomycetota > Nocardioides)
Genes are placed on KEGG's reference pathway by orthology. The organism may not use every step.
Class: Metabolism > Amino acid metabolism

## Lysine biosynthesis, succinyl-DAP pathway, aspartate => lysine (module M00016, complete in this genome)
Step 1: L-Aspartate => 4-Phospho-L-aspartate. ATP + L-Aspartate <=> ADP + 4-Phospho-L-aspartate (R00480, EC 2.7.2.4). Catalysed by aspartate kinase: ask (ENKNEFLB_00375).
Step 2: 4-Phospho-L-aspartate => L-Aspartate 4-semialdehyde. L-Aspartate 4-semialdehyde + Orthophosphate + NADP+ <=> 4-Phospho-L-aspartate + NADPH + H+ (R02291, EC 1.2.1.11). Catalysed by aspartate-semialdehyde dehydrogenase: asd (ENKNEFLB_00376).
Step 3: L-Aspartate 4-semialdehyde => (2S,4S)-4-Hydroxy-2,3,4,5-tetrahydrodipicolinate. L-Aspartate 4-semialdehyde + Pyruvate <=> (2S,4S)-4-Hydroxy-2,3,4,5-tetrahydrodipicolinate + H2O (R10147, EC 4.3.3.7). Catalysed by 4-hydroxy-tetrahydrodipicolinate synthase: dapA (ENKNEFLB_02955).
Step 4: (2S,4S)-4-Hydroxy-2,3,4,5-tetrahydrodipicolinate => 2,3,4,5-Tetrahydrodipicolinate. 2,3,4,5-Tetrahydrodipicolinate + NAD+ + H2O <=> (2S,4S)-4-Hydroxy-2,3,4,5-tetrahydrodipicolinate + NADH + H+ (R04198, EC 1.17.1.8). Catalysed by 4-hydroxy-tetrahydrodipicolinate reductase: dapB (ENKNEFLB_01477). Alternatively: 2,3,4,5-Tetrahydrodipicolinate + NADP+ + H2O <=> (2S,4S)-4-Hydroxy-2,3,4,5-tetrahydrodipicolinate + NADPH + H+ (R04199, EC 1.17.1.8). Catalysed by 4-hydroxy-tetrahydrodipicolinate reductase: dapB.
Step 5: 2,3,4,5-Tetrahydrodipicolinate => N-Succinyl-2-L-amino-6-oxoheptanedioate. Succinyl-CoA + 2,3,4,5-Tetrahydrodipicolinate + H2O <=> CoA + N-Succinyl-2-L-amino-6-oxoheptanedioate (R04365, EC 2.3.1.117). Catalysed by 2,3,4,5-tetrahydropyridine-2,6-dicarboxylate N-succinyltransferase: dapD (ENKNEFLB_03664).
Step 6: N-Succinyl-2-L-amino-6-oxoheptanedioate <=> N-Succinyl-LL-2,6-diaminoheptanedioate. N-Succinyl-LL-2,6-diaminoheptanedioate + 2-Oxoglutarate <=> N-Succinyl-2-L-amino-6-oxoheptanedioate + L-Glutamate (R04475, EC 2.6.1.17). Catalysed by acetylornithine/N-succinyldiaminopimelate aminotransferase: argD (ENKNEFLB_02700); N-succinyldiaminopimelate aminotransferase: dapC (ENKNEFLB_04176).
Step 7: N-Succinyl-LL-2,6-diaminoheptanedioate => LL-2,6-Diaminoheptanedioate. N-Succinyl-LL-2,6-diaminoheptanedioate + H2O <=> Succinate + LL-2,6-Diaminoheptanedioate (R02734, EC 3.5.1.18). Catalysed by succinyl-diaminopimelate desuccinylase: dapE_3 (ENKNEFLB_03654).
Step 8: LL-2,6-Diaminoheptanedioate <=> meso-2,6-Diaminoheptanedioate (R02735, EC 5.1.1.7). Catalysed by diaminopimelate epimerase: dapF (ENKNEFLB_03954).
Step 9: meso-2,6-Diaminoheptanedioate => L-Lysine. meso-2,6-Diaminoheptanedioate <=> L-Lysine + CO2 (R00451, EC 4.1.1.20). Catalysed by diaminopimelate decarboxylase: lysA (ENKNEFLB_01836).

## Further reactions
* meso-2,6-Diaminoheptanedioate => UDP-N-acetylmuramoyl-L-alanyl-gamma-D-glutamyl-meso-2,6-diaminopimelate. ATP + UDP-N-acetylmuramoyl-L-alanyl-D-glutamate + meso-2,6-Diaminoheptanedioate <=> ADP + Orthophosphate + UDP-N-acetylmuramoyl-L-alanyl-gamma-D-glutamyl-meso-2,6-diaminopimelate (R02788, EC 6.3.2.13). Catalysed by UDP-N-acetylmuramoyl-L-alanyl-D-glutamate--2,6-diaminopimelate ligase: murE (ENKNEFLB_03216).
* UDP-N-acetylmuramoyl-L-alanyl-gamma-D-glutamyl-meso-2,6-diaminopimelate => UDP-N-acetylmuramoyl-L-alanyl-D-glutamyl-6-carboxy-L-lysyl-D-alanyl-D-alanine. ATP + UDP-N-acetylmuramoyl-L-alanyl-gamma-D-glutamyl-meso-2,6-diaminopimelate + D-Alanyl-D-alanine <=> ADP + Orthophosphate + UDP-N-acetylmuramoyl-L-alanyl-D-glutamyl-6-carboxy-L-lysyl-D-alanyl-D-alanine (R04617, EC 6.3.2.10). Catalysed by UDP-N-acetylmuramoyl-tripeptide--D-alanyl-D-alanine ligase: murF (ENKNEFLB_03215).
* L-Homoserine <=> L-Aspartate 4-semialdehyde. L-Homoserine + NAD+ <=> L-Aspartate 4-semialdehyde + NADH + H+ (R01773, EC 1.1.1.3). Catalysed by homoserine dehydrogenase: hom_1 (ENKNEFLB_01837).
* L-Homoserine <=> L-Aspartate 4-semialdehyde. L-Homoserine + NADP+ <=> L-Aspartate 4-semialdehyde + NADPH + H+ (R01775, EC 1.1.1.3). Catalysed by homoserine dehydrogenase: hom_1.

## Modules complete in this genome
* Lysine biosynthesis, succinyl-DAP pathway, aspartate => lysine (M00016)
